# Protein biosynthesis > mRNA quality control > Exon Junction complex (EJC) > core components > component CASC3

Organism: Fragaria vesca
Source: MapMan bin assignment (PLAZA 5.0)

Genes assigned to this bin (1):
- FvH4_6g30960

Identifier: 17.3.1.1.4
Parent bin: Protein biosynthesis > mRNA quality control > Exon Junction complex (EJC) > core components
